Riboflavin biosynthesis in Ostreococcus lucimarinus CCE9901

Class: Cofactor biosynthesis. Proteins placed by automatic annotation (unreviewed entries).

Sub-pathway: 5-amino-6-(D-ribitylamino)uracil from GTP
Step 1 of 4: GTP cyclohydrolase II (EC 3.5.4.25). Genes: OSTLU_87976 (A4S199)
  GTP + 4 H2O = 2,5-diamino-6-hydroxy-4-(5-phosphoribosylamino)-pyrimidine + formate + 2 phosphate + 3 H(+) [RHEA:23704]

Sub-pathway: riboflavin from 2-hydroxy-3-oxobutyl phosphate and 5-amino-6-(D-ribitylamino)uracil
Step 1 of 2: 6,7-dimethyl-8-ribityllumazine synthase (EC 2.5.1.78). Genes: OSTLU_8942 (A4SB92)
  (2S)-2-hydroxy-3-oxobutyl phosphate + 5-amino-6-(D-ribitylamino)uracil = 6,7-dimethyl-8-(1-D-ribityl)lumazine + phosphate + 2 H2O + H(+) [RHEA:26152]

Not placed at a step:
Other members. Genes: OSTLU_31325 (A4RWF8), OSTLU_35630 (A4S091)
